EMBL GEMs Mycobacterium hiberniae ATCC 49874: 4 hydroxyphenylacetate catabolism
Organism: Mycobacterium hiberniae ATCC 49874
6 reactions and 2 genes.
The model file names no subsystems; reactions are grouped by the subsystem or pathway that their identifiers have in BiGG, VMH, KEGG or MetaCyc, so a group may be only a fragment of its pathway.

- H2O + 2-Hydroxyhepta-2-4-dienedioate -> 4-Hydroxy-2-ketopimelate in the cytosol. 2hh24dd hydratase, encoded by WP_085135620.1.
- 4-Hydroxy-2-ketopimelate -> Pyruvate + Succinic semialdehyde in the cytosol. 4h2kpi Lyase (EC 4.1.2.52), encoded by WP_085136758.1.
- FADH2 + O2 + 4-Hydroxyphenylacetate -> FAD + H2O + 3-4-Dihydroxyphenylacetate in the cytosol. 4 hydroxyphenylacetate 3 monooxygenase FADH2 (EC 1.14.14.9), no gene assigned.
- O2 + 3-4-Dihydroxyphenylacetate -> H+ + 2-Hydroxy-5-carboxymethylmuconate-Semialdehyde in the cytosol. 3 4 dihydroxyphenylacetate 2 3 dioxygenase (EC 1.13.11.15), no gene assigned.
- H2O + NAD+ + 2-Hydroxy-5-carboxymethylmuconate-Semialdehyde -> 2 H+ + NADH + 5-Carboxymethyl-2-hydroxymuconate in the cytosol. 4 carboxy 2 hydroxymuconate 6 semialdehyde dehydrogenase (EC 1.2.1.60), no gene assigned.
- 5-Carboxymethyl-2-hydroxymuconate -> 5-Carboxy-2-oxohept-3-enedioate in the cytosol. 5 carboxymethyl 2 hydroxymuconate delta isomerase (EC 5.3.3.10), no gene assigned.

Genes: WP_085135620.1, WP_085136758.1